MapMan bin: Cytoskeleton organisation > plastid movement > accessory motility factor (KAC)
Species: Dioscorea dumetorum
Database: MapMan bin assignment (PLAZA 5.0)
Identifier: 20.5.2
Parent bin: Cytoskeleton organisation > plastid movement

Genes assigned to this bin (3):
- DDU541G0002
- DDU544G0061
- DDU833G0002
